(R)-pantothenate biosynthesis in Arthrobacter alpinus

Class: Cofactor biosynthesis. Proteins placed by automatic annotation (unreviewed entries).

Sub-pathway: (R)-pantoate from 3-methyl-2-oxobutanoate
Step 1 of 2: 3-methyl-2-oxobutanoate hydroxymethyltransferase (EC 2.1.2.11). Genes: panB (AOC05_04785, A0A0M4QP14)
  (6R)-5,10-methylene-5,6,7,8-tetrahydrofolate + 3-methyl-2-oxobutanoate + H2O = 2-dehydropantoate + (6S)-5,6,7,8-tetrahydrofolate [RHEA:11824]
Step 2 of 2: 2-dehydropantoate 2-reductase (EC 1.1.1.169). Genes: AOC05_17540 (A0A0M3UHF2)
  (R)-pantoate + NADP(+) = 2-dehydropantoate + NADPH + H(+) [RHEA:16233]

Sub-pathway: beta-alanine from L-aspartate
Step 1 of 1: aspartate 1-decarboxylase (EC 4.1.1.11). Genes: panD (AOC05_14570, A0A0M4RQF8)
  L-aspartate + H(+) = beta-alanine + CO2 [RHEA:19497]

Sub-pathway: (R)-pantothenate from (R)-pantoate and beta-alanine
Step 1 of 1: pantoate--beta-alanine ligase (AMP-forming) (EC 6.3.2.1). Genes: panC (AOC05_16315, A0A0M3UGY0)
  (R)-pantoate + beta-alanine + ATP = (R)-pantothenate + AMP + diphosphate + H(+) [RHEA:10912]
